Fatty acid metabolism in Gossypium armourianum

Class: Lipid metabolism. Proteins placed by automatic annotation (unreviewed entries).

Member: stearoyl-[acyl-carrier-protein] 9-desaturase (EC 1.14.19.2). Genes: Goarm_021578 (A0A7J9IS34), Goarm_012951 (A0A7J9J1Q6), Goarm_010043 (A0A7J9JUT0), Goarm_003422 (A0A7J9K332), Goarm_003419 (A0A7J9K334)
  octadecanoyl-[ACP] + 2 reduced [2Fe-2S]-[ferredoxin] + O2 + 2 H(+) = (9Z)-octadecenoyl-[ACP] + 2 oxidized [2Fe-2S]-[ferredoxin] + 2 H2O [RHEA:11776]
Other members. Genes: Goarm_019804 (A0A7J9ILQ6)
